# Teichoic acid biosynthesis - Bacteroides salyersiae
KEGG pathway bsal00552
Organism: Bacteroides salyersiae (Prokaryotes > Bacteria > Bacteroidota > Bacteroides)
Genes are placed on KEGG's reference pathway by orthology. The organism may not use every step.
Only part of this genome's gene assignments is listed here.
Class: Metabolism > Glycan biosynthesis and metabolism

[Reactions]
di-trans,poly-cis-Undecaprenyl diphosphate => di-trans,poly-cis-Undecaprenyl phosphate. di-trans,poly-cis-Undecaprenyl diphosphate + H2O <=> di-trans,poly-cis-Undecaprenyl phosphate + Orthophosphate (R05627, EC 3.6.1.27). Catalysed by undecaprenyl-diphosphatase: K6V25_04315; undecaprenyl-diphosphatase: K6V25_20145.
